# Ostreococcus mediterraneus virus 1

Carbohydrate-active enzymes of this genome, by CAZy family (locus or protein name [GenBank protein]).
Taxonomy ID: 1663210
Lineage: Viruses; Varidnaviria; Bamfordvirae; Nucleocytoviricota; Megaviricetes; Algavirales; Phycodnaviridae; Prasinovirus; unclassified Prasinovirus
GlycosylTransferases (GT) in 5 proteins; Carbohydrate-Binding Modules (CBM) in 2 proteins

GT2
  OmV1_038 [ALI95149.1]
GT4
  OmV1_024c [ALI95135.1]
  OmV1_236c (fragment) [ALI95347.1]
  OmV1_235c (fragment) [ALI95346.1]
  OmV1_016c (fragment) [ALI95127.1]
CBM47
  OmV1_149 [ALI95260.1]
  OmV1_147 [ALI95258.1]